KDO(2)-lipid A biosynthesis in Aquicoccus porphyridii

Class: Glycolipid biosynthesis. Proteins placed by automatic annotation (unreviewed entries).

Other members. Genes: acpP (FLO80_00235, A0A5A9ZTF5)
